Organism: Danio rerio

Inferred computationally, by protein orthology, from the curated human pathway; names of forms and residue numbers follow that pathway's proteins.

Steps (the source gives no order; links and order are inferred where one step's product is used by another):

Step 1: Activated RHOA, RHOG, RAC1 and CDC42 bind KTN1 (kinectin)
Reaction: KTN1 + RHOA,RHOG,RAC1,CDC42:GTP -> RHOA,RHOG,RAC1,CDC42:GTP:KTN1
Location: endoplasmic reticulum membrane
Where:
  KTN1 (as a complex) = complex of 2 KTN1
  RHOA,RHOG,RAC1,CDC42:GTP = complex of GTP, RHOA,RHOG,RAC1,CDC42
  RHOA,RHOG,RAC1,CDC42 = any of CDC42, rac1a, RHOA (rhoac), rhogb
  RHOA,RHOG,RAC1,CDC42:GTP:KTN1 = complex of KTN1, RHOA,RHOG,RAC1,CDC42:GTP
PMID: 11933159, 7787244, 11689693, 8769096, 9822636, 8912005
Follows, from another pathway: Activation of RAC1 by the PXN:CRK complex
Next: step 2

Step 2: KTN1 binds Kinesin-1
Reaction: RHOA,RHOG,RAC1,CDC42:GTP:KTN1 [endoplasmic reticulum membrane] + Kinesin-1 [cytosol] -> RHOA,RHOG,RAC1,CDC42:GTP:KTN1:Kinesin-1 [endoplasmic reticulum membrane]
Where:
  Kinesin-1 = complex of 2 KLC1,KLC2,KLC3,KLC4, 2 KIF5A (kif5aa)
  KLC1,KLC2,KLC3,KLC4 = any of KLC3
  RHOA,RHOG,RAC1,CDC42:GTP:KTN1:Kinesin-1 = complex of RHOA,RHOG,RAC1,CDC42:GTP:KTN1, Kinesin-1
PMID: 11689693, 10913441

Participating genes (7): A3QJU6, kif5aa, klc3, ktn1, rac1a, rhoac, rhogb

These steps make up the pathway: RHO GTPases activate KTN1
Reactome R-DRE-5625970

Part of: RHO GTPase Effectors

PMID: 8769096, 11689693